GDP-alpha-D-mannose biosynthesis in Panthera tigris altaica

Class: Nucleotide-sugar biosynthesis. Proteins placed by automatic annotation (unreviewed entries).

Sub-pathway: alpha-D-mannose 1-phosphate from D-fructose 6-phosphate
Step 1 of 2: mannose-6-phosphate isomerase (EC 5.3.1.8). Genes: ENSPTIG00000019067.1 (A0A8C9KH31)
  D-mannose 6-phosphate = D-fructose 6-phosphate [RHEA:12356]
Step 2 of 2: phosphomannomutase (EC 5.4.2.8). Genes: ENSPTIG00000013399.1 (A0A8C9JXB2), ENSPTIG00000018216.1 (A0A8C9KEW0)
  alpha-D-mannose 1-phosphate = D-mannose 6-phosphate [RHEA:11140]

Sub-pathway: GDP-alpha-D-mannose from alpha-D-mannose 1-phosphate (GTP route)
Step 1 of 1: mannose-1-phosphate guanylyltransferase (EC 2.7.7.13). Genes: ENSPTIG00000019283.1 (A0A8C9KHN2)
  alpha-D-mannose 1-phosphate + GTP + H(+) = GDP-alpha-D-mannose + diphosphate [RHEA:15229]
